Organism: Bifidobacterium bohemicum DSM 22767. Proteins placed by automatic annotation (unreviewed entries).

Member: tRNA (guanine(46)-N(7))-methyltransferase (EC 2.1.1.33). Genes: trmB (BBOH_0919, A0A086ZGL7)
  guanosine(46) in tRNA + S-adenosyl-L-methionine = N(7)-methylguanosine(46) in tRNA + S-adenosyl-L-homocysteine [RHEA:42708]

Pathway: N(7)-methylguanine-tRNA biosynthesis (trna modification) in Bifidobacterium bohemicum DSM 22767.
